Glycine biosynthesis in Rubritalea profundi

Class: Amino-acid biosynthesis. Proteins placed by automatic annotation (unreviewed entries).

Sub-pathway: glycine from L-serine
Step 1 of 1: glycine hydroxymethyltransferase (EC 2.1.2.1). Genes: glyA (BSZ32_10255, A0A2S7U367)
  (6R)-5,10-methylene-5,6,7,8-tetrahydrofolate + glycine + H2O = (6S)-5,6,7,8-tetrahydrofolate + L-serine [RHEA:15481]
